Organism: Candidatus Contubernalis alkalaceticus Z-7904, genome GCF_022558445.1 (Other_Bacillota); 6 of 10 orthologous groups of one pathway present.

- ThrA, Homoserine dehydrogenase (COG0460; EC 1.1.1.3): HUE98_RS04565 (WP_241422685.1, 431 aa)
  (1) L-homoserine + NAD(+) = L-aspartate 4-semialdehyde + NADH + H(+). (2) L-homoserine + NADP(+) = L-aspartate 4-semialdehyde + NADPH + H(+)
- MetA, Homoserine O-succinyltransferase (COG1897; EC 2.3.1.46): HUE98_RS04330 (WP_241422641.1, 310 aa)
  L-homoserine + succinyl-CoA = O-succinyl-L-homoserine + CoA
- MET17, O-acetylhomoserine sulfhydrylase (COG2873; EC 2.5.1.49): HUE98_RS17195 (WP_241421811.1, 429 aa)
  O-acetyl-L-homoserine + methanethiol = L-methionine + acetate + H(+)
- MetE, Methionine synthase II (cobalamin-independent) (COG0620; EC 2.1.1.14): HUE98_RS09770 (WP_241420474.1, 352 aa)
  5-methyltetrahydropteroyltri-L-glutamate + L-homocysteine = tetrahydropteroyltri-L-glutamate + L-methionine
- MetH2, Methionine synthase I, cobalamin-binding domain (COG1410; EC 2.1.1.13): HUE98_RS00750 (WP_241422001.1, 274 aa), HUE98_RS04095 (WP_241422597.1, 268 aa), HUE98_RS15535 (WP_241421509.1, 263 aa)
  (6S)-5-methyl-5,6,7,8-tetrahydrofolate + L-homocysteine = (6S)-5,6,7,8-tetrahydrofolate + L-methionine
- MetK, S-adenosylmethionine synthetase (COG0192; EC 2.5.1.6): HUE98_RS00860 (WP_241422020.1, 396 aa)
  L-methionine + ATP + H2O = S-adenosyl-L-methionine + phosphate + diphosphate
Not found in this genome: MetC (COG0626), MET2 (COG2021), MetH1 (COG0646), MetK2 (COG1812)

Pathway or system: Methionine biosynthesis.
